Fructose and mannose metabolism - Methanobacterium formicicum BRM9
KEGG pathway mfc00051
Organism: Methanobacterium formicicum BRM9 (Prokaryotes > Archaea > Methanobacteriota > Methanobacterium)
Projected from a reference pathway through KEGG orthologs, so not all of it need apply to this organism.
Class: Metabolism > Carbohydrate metabolism

Reactions:
* D-Mannose 6-phosphate <=> D-Mannose 1-phosphate (R01818, EC 5.4.2.8). Catalysed by phosphomannomutase / phosphoglucomutase: glmM2 (BRM9_2132).
* GDP-mannose => GDP-4-dehydro-6-deoxy-D-mannose. GDP-mannose <=> GDP-4-dehydro-6-deoxy-D-mannose + H2O (R00888, EC 4.2.1.47). Catalysed by GDPmannose 4,6-dehydratase: BRM9_1315, BRM9_0991.
* D-Fructose 1,6-bisphosphate => D-Fructose 6-phosphate. D-Fructose 1,6-bisphosphate + H2O <=> D-Fructose 6-phosphate + Orthophosphate (R00762, EC 3.1.3.11). Catalysed by fructose 1,6-bisphosphate aldolase/phosphatase: fbp (BRM9_0638).
* D-Fructose 1,6-bisphosphate <=> D-Glyceraldehyde 3-phosphate. D-Fructose 1,6-bisphosphate <=> Glycerone phosphate + D-Glyceraldehyde 3-phosphate (R01068, EC 4.1.2.13). Catalysed by fructose 1,6-bisphosphate aldolase/phosphatase: fbp; fructose-bisphosphate aldolase / 2-amino-3,7-dideoxy-D-threo-hept-6-ulosonate synthase: BRM9_1272.
* D-Glyceraldehyde 3-phosphate <=> Glycerone phosphate (R01015, EC 5.3.1.1). Catalysed by triosephosphate isomerase (TIM): tpiA (BRM9_2076).
* D-Fructose 1-phosphate <=> Glycerone phosphate + D-Glyceraldehyde (R02568, EC 4.1.2.13). Catalysed by fructose 1,6-bisphosphate aldolase/phosphatase: fbp; fructose-bisphosphate aldolase / 2-amino-3,7-dideoxy-D-threo-hept-6-ulosonate synthase: BRM9_1272.
* L-Fuculose 1-phosphate => (S)-Lactaldehyde + Glycerone phosphate. L-Fuculose 1-phosphate <=> Glycerone phosphate + (S)-Lactaldehyde (R02262, EC 4.1.2.17). Catalysed by L-fuculose-phosphate aldolase: fucA (BRM9_2383).
